MapMan bin: Vesicle trafficking > post-Golgi trafficking > clathrin coated vesicle (CCV) machinery > AP-4 vacuole cargo adaptor complex
Species: Helianthus annuus
Database: MapMan bin assignment (PLAZA 5.0)
Identifier: 22.3.1.5
Parent bin: Vesicle trafficking > post-Golgi trafficking > clathrin coated vesicle (CCV) machinery
Child terms with annotated genes: Vesicle trafficking > post-Golgi trafficking > clathrin coated vesicle (CCV) machinery > AP-4 vacuole cargo adaptor complex > large subunit epsilon (AP4E) (2); Vesicle trafficking > post-Golgi trafficking > clathrin coated vesicle (CCV) machinery > AP-4 vacuole cargo adaptor complex > large subunit beta (AP4B) (3); Vesicle trafficking > post-Golgi trafficking > clathrin coated vesicle (CCV) machinery > AP-4 vacuole cargo adaptor complex > medium subunit mu (AP4M) (1); Vesicle trafficking > post-Golgi trafficking > clathrin coated vesicle (CCV) machinery > AP-4 vacuole cargo adaptor complex > small subunit sigma (AP4S) (1)

Vesicle trafficking > post-Golgi trafficking > clathrin coated vesicle (CCV) machinery > AP-4 vacuole cargo adaptor complex > large subunit epsilon (AP4E) (2):
HanXRQChr03g0084681, HanXRQChr13g0412771

Vesicle trafficking > post-Golgi trafficking > clathrin coated vesicle (CCV) machinery > AP-4 vacuole cargo adaptor complex > large subunit beta (AP4B) (3):
- HanXRQChr01g0009241
- HanXRQChr09g0259911
- HanXRQChr00c0343g0573831

Vesicle trafficking > post-Golgi trafficking > clathrin coated vesicle (CCV) machinery > AP-4 vacuole cargo adaptor complex > medium subunit mu (AP4M) (1):
- HanXRQChr13g0401151

Vesicle trafficking > post-Golgi trafficking > clathrin coated vesicle (CCV) machinery > AP-4 vacuole cargo adaptor complex > small subunit sigma (AP4S) (1):
- HanXRQChr09g0238561
